AGORA2 Bifidobacterium adolescentis ERR2221322: genome-scale metabolic model of Bifidobacterium adolescentis ERR2221322 (version 2.01)
AGORA2 reconstructs the metabolism of human-associated microbes: drafts from KBase/ModelSEED refined with the DEMETER pipeline (Heinken et al. 2023, PMID 36658342).

The model has 1033 reactions, 922 metabolites and 499 genes. Metabolites by compartment: cytosol 768, extracellular space 154.

Subsystems (reactions, genes):
- Exchange/demand reaction: 168, 101
- Transport, extracellular: 143, 69
- Glycerophospholipid metabolism: 112, 10
- Fatty acid synthesis: 91, 4
- Cell wall biosynthesis: 34, 16
- Nucleotide interconversion: 32, 17
- Starch and sucrose metabolism: 27, 16
- Valine, leucine, and isoleucine metabolism: 20, 11
- Folate metabolism: 20, 12
- Pentose phosphate pathway: 20, 17
- Ubiquinone and other terpenoid-quinone biosynthesis: 18, 0
- Glycolysis/gluconeogenesis: 18, 15
- Peptide metabolism: 18, 3
- Glycine, serine, alanine, and threonine metabolism: 16, 15
- Methionine and cysteine metabolism: 14, 12
- Plant polysaccharide degradation: 14, 5
- Arginine and proline metabolism: 13, 11
- Citric acid cycle: 13, 6
- Terpenoid backbone biosynthesis: 13, 7
- Pyrimidine synthesis: 12, 18
- Pyruvate metabolism: 11, 10
- Aminosugar metabolism: 11, 8
- Purine synthesis: 11, 11
- Vitamin B12 metabolism: 10, 0
- Phenylalanine metabolism: 10, 10
- NAD metabolism: 10, 8
- Histidine metabolism: 9, 9
- Fructose and mannose metabolism: 9, 6
- CoA synthesis: 8, 7
- Lysine metabolism: 8, 5
- Bile acid metabolism: 8, 0
- Vitamin B6 metabolism: 7, 6
- Heme synthesis: 7, 1
- Thiamine metabolism: 7, 8
- Urea cycle: 6, 3
- Alanine and aspartate metabolism: 6, 6
- Tryptophan metabolism: 6, 5
- Galactose metabolism: 6, 15
- Glutamate metabolism: 6, 8
- Propanoate metabolism: 5, 8
- Vitamin B2 metabolism: 5, 4
- Purine catabolism: 4, 7
- Nucleotide salvage pathway: 4, 3
- Glutathione metabolism: 4, 3
- Inositol phosphate metabolism: 4, 2
- Pentose and glucuronate interconversions: 3, 3
- Reactions with no subsystem: 3, 6
- Cholesterol metabolism: 3, 1
- Tyrosine metabolism: 3, 5
- Unassigned: 3, 2
- Fatty acid oxidation: 2, 0
- Nucleotide sugar metabolism: 2, 5
- tRNA Charging: 2, 1
- Glyoxylate and dicarboxylate metabolism: 2, 2
- Aminobenzoate degradation: 1, 1
- Biotin metabolism: 1, 2
- Benzoate degradation: 1, 3
- Pyrimidine catabolism: 1, 1
- Lipopolysaccharide biosynthesis: 1, 1
- Tetrahydrobiopterin metabolism: 1, 1
- Miscellaneous: 1, 1
- Oxidative phosphorylation: 1, 1
- Lipoate metabolism: 1, 1
- ROS detoxification: 1, 1
- Sulfur metabolism: 1, 1
- Bile acid synthesis: 1, 0